L-tyrosine biosynthesis in Blastomyces silverae

Class: Amino-acid biosynthesis. Proteins placed by automatic annotation (unreviewed entries).

Sub-pathway: (4-hydroxyphenyl)pyruvate from prephenate (NADP(+) route)
Step 1 of 1: prephenate dehydrogenase (NADP(+)) (EC 1.3.1.13). Genes: EMPG_16768 (A0A0H1B8H0)
  prephenate + NADP(+) = 3-(4-hydroxyphenyl)pyruvate + CO2 + NADPH [RHEA:21640]
